Organism: Pedobacter psychrodurus. Proteins placed by automatic annotation (unreviewed entries).

Other members. Genes: nirB (EZ456_10970, A0A4R0Q3K4)

Pathway: nitrate reduction (assimilation) (nitrogen metabolism) in Pedobacter psychrodurus.
